Organism: Saccharum spontaneum
Source: MapMan bin assignment (PLAZA 5.0)

Genes assigned to this bin (11):
Sspon.06G0002510-3C, Sspon.05G0013160-4D, Sspon.05G0013160-1A, Sspon.05G0013160-2B, Sspon.05G0009690-1A, Sspon.06G0002510-2B, Sspon.05G0009690-2B, Sspon.05G0009690-3C, Sspon.05G0013160-3C, Sspon.06G0002510-1A, Sspon.05G0009690-4D

MapMan bin: Protein biosynthesis > ribosome biogenesis > rRNA biosynthesis > rRNA processing factor (IRP1)
Identifier: 17.1.1.4
Parent bin: Protein biosynthesis > ribosome biogenesis > rRNA biosynthesis
